Organism: Homo sapiens

Components:
1. HERC1 (Probable E3 ubiquitin-protein ligase HERC1, UniProt Q15751)
2. ATAT1 (Alpha-tubulin N-acetyltransferase 1, UniProt Q5SQI0)
3. IFIT1B (Protein IFIT1 homolog B, UniProt Q5T764)
4. FAM194C (Protein FAM194C, UniProt Q8ND61)

hu.MAP: huMAP3_00783.1
Evidence: machine learning method evidence used in automatic assertion (ECO:0008004)

Complex: Predicted complex ATAT1-FAM194C-HERC1-IFIT1B
Complex Portal accession: CPX-20906